EMBL GEMs Gloeobacter violaceus PCC 7421: Threonine and Lysine Metabolism
Organism: Gloeobacter violaceus PCC 7421
13 reactions and 15 genes.
The model file names no subsystems; reactions are grouped by the subsystem or pathway that their identifiers have in BiGG, VMH, KEGG or MetaCyc, so a group may be only a fragment of its pathway.

1. Aspartate kinase (ASPK), EC 2.7.2.4
   L-Aspartate + ATP <=> 4-Phospho-L-aspartate + ADP  (cytosol)
   Genes: NP_924720.1

2. L-allo-threonine dehydrogenase (ATHRDHr), EC 1.1.1.381
   L-Allo-threonine + Nicotinamide adenine dinucleotide phosphate <=> L-2-Amino-3-oxobutanoate + H+ + Nicotinamide adenine dinucleotide phosphate - reduced  (cytosol)
   Genes: NP_925100.1

3. Homoserine dehydrogenase (NADPH) (HSDy), EC 1.1.1.3
   L-Homoserine + Nicotinamide adenine dinucleotide phosphate <=> L-Aspartate 4-semialdehyde + H+ + Nicotinamide adenine dinucleotide phosphate - reduced  (cytosol)
   Genes: NP_925149.1

4. Dihydrodipicolinate synthase (DHDPS)
   L-Aspartate 4-semialdehyde + Pyruvate => 2,3-Dihydrodipicolinate + H+ + 2 H2O  (cytosol)
   Genes: NP_923964.1

5. Dihydrodipicolinate reductase (NADPH) (DHDPRy), EC 1.3.1.26
   2,3-Dihydrodipicolinate + H+ + Nicotinamide adenine dinucleotide phosphate - reduced => Nicotinamide adenine dinucleotide phosphate + 2,3,4,5-Tetrahydrodipicolinate  (cytosol)
   Genes: NP_924152.1

6. Tetrahydrodipicolinate succinylase (THDPS), EC 2.3.1.117
   H2O + Succinyl-CoA + 2,3,4,5-Tetrahydrodipicolinate => Coenzyme A + N-Succinyl-2-L-amino-6-oxoheptanedioate  (cytosol)
   Genes: NP_925128.1

7. Succinyldiaminopimelate transaminase (SDPTA), EC 2.6.1.17
   2-Oxoglutarate + N-Succinyl-LL-2,6-diaminoheptanedioate <=> L-Glutamate + N-Succinyl-2-L-amino-6-oxoheptanedioate  (cytosol)
   Genes: NP_926062.1 or NP_926414.1 or NP_927054.1

8. Homoserine kinase (HSK), EC 2.7.1.39
   ATP + L-Homoserine => ADP + H+ + O-Phospho-L-homoserine  (cytosol)
   Genes: NP_924073.1

9. Threonine synthase (THRS), EC 4.2.3.1
   H2O + O-Phospho-L-homoserine => Phosphate + L-Threonine  (cytosol)
   Genes: NP_924409.1 or NP_925008.1

10. Succinyl-diaminopimelate desuccinylase (SDPDS), EC 3.5.1.18
   H2O + N-Succinyl-LL-2,6-diaminoheptanedioate => LL-2,6-Diaminoheptanedioate + Succinate  (cytosol)

11. Diaminopimelate epimerase (DAPE), EC 5.1.1.7
   LL-2,6-Diaminoheptanedioate <=> Meso-2,6-Diaminoheptanedioate  (cytosol)
   Genes: NP_923761.1

12. Diaminopimelate decarboxylase (DAPDC), EC 4.1.1.20
   Meso-2,6-Diaminoheptanedioate + H+ => CO2 + L-Lysine  (cytosol)
   Genes: NP_923056.1

13. Lysine decarboxylase (LYSDC), EC 4.1.1.18
   H+ + L-Lysine => 1,5-Diaminopentane + CO2  (cytosol)
   Genes: NP_926433.1